7-cyano-7-deazaguanine biosynthesis in Brumimicrobium glaciale

Class: Purine metabolism. Proteins placed by automatic annotation (unreviewed entries).

Member: 6-carboxytetrahydropterin synthase (EC 4.1.2.50). Genes: ERX46_12900 (A0A4Q4KJS2), ERX46_08015 (A0A4Q4KLQ9), ERX46_09750 (A0A4Q4KM89)
  7,8-dihydroneopterin 3'-triphosphate + H2O = 6-carboxy-5,6,7,8-tetrahydropterin + triphosphate + acetaldehyde + 2 H(+) [RHEA:27966]
Member: 7-carboxy-7-deazaguanine synthase (EC 4.3.99.3). Genes: queE (ERX46_06105, A0A4Q4KRF7)
  6-carboxy-5,6,7,8-tetrahydropterin + H(+) = 7-carboxy-7-carbaguanine + NH4(+) [RHEA:27974]
